Organism: Paenibacillus cremeus. Proteins placed by automatic annotation (unreviewed entries).

Sub-pathway: L-homoserine from L-aspartate
Step 1 of 3: aspartate kinase (EC 2.7.2.4). Genes: dapG (FPZ49_07660, A0A559KER3), FPZ49_01955 (A0A559KH76)
  L-aspartate + ATP = 4-phospho-L-aspartate + ADP [RHEA:23776]
Step 2 of 3: aspartate-semialdehyde dehydrogenase (EC 1.2.1.11). Genes: asd (FPZ49_07665, A0A559KEQ3)
  L-aspartate 4-semialdehyde + phosphate + NADP(+) = 4-phospho-L-aspartate + NADPH + H(+) [RHEA:24284]
Step 3 of 3: homoserine dehydrogenase (EC 1.1.1.3). Genes: FPZ49_01145 (A0A559KIH0)
  L-homoserine + NADP(+) = L-aspartate 4-semialdehyde + NADPH + H(+) [RHEA:15761]

Sub-pathway: L-methionine from L-homocysteine (MetE route)
Step 1 of 1: 5-methyltetrahydropteroyltriglutamate--homocysteine S-methyltransferase (EC 2.1.1.14). Genes: metE (FPZ49_15045, A0A559KAU7)
  5-methyltetrahydropteroyltri-L-glutamate + L-homocysteine = tetrahydropteroyltri-L-glutamate + L-methionine [RHEA:21196]

Sub-pathway: L-methionine from L-homocysteine (MetH route)
Step 1 of 1: methionine synthase (EC 2.1.1.13). Genes: metH (FPZ49_10505, A0A559KDC5)
  (6S)-5-methyl-5,6,7,8-tetrahydrofolate + L-homocysteine = (6S)-5,6,7,8-tetrahydrofolate + L-methionine [RHEA:11172]

Sub-pathway: O-acetyl-L-homoserine from L-homoserine
Step 1 of 1: homoserine O-acetyltransferase (EC 2.3.1.31). Genes: metA (FPZ49_22830, A0A559K6I6)
  L-homoserine + acetyl-CoA = O-acetyl-L-homoserine + CoA [RHEA:13701]

Pathway: L-methionine biosynthesis via de novo pathway (amino-acid biosynthesis) in Paenibacillus cremeus.
